A KEGG organism pathway
Organism: Hevea brasiliensis (rubber tree) (Eukaryotes > Plants > Eudicots > Spurge family) (part 1 of 2)
Projected from a reference pathway through KEGG orthologs, so not all of it need apply to this organism.

Interactions and regulation (reference wiring, genes placed by orthology):
- Key: -> activation, -| inhibition, => induced expression, =| repressed expression, --- binding, -+- dissociation, ..> indirect effect, -/- lost interaction, ... state change.
- Indole-3-acetate is linked to 110666725 [TIR1] group (110666725 [TIR1], 110640319 [TIR1], 110634531 [TIR1], 110643443 [TIR1]) and the complex of 110665110 [TMK] group (110665110 [TMK], 110654454 [TMK], 110637182 [TMK], 110632203 [TMK], 110639492 [TMK], 110660587 [TMK], 110670288 [TMK], 110647519 [TMK], 110633176 [TMK], 110636070 [TMK]) + 110665511 [ABP]/110658769 [ABP] (relation type not given)
- 110666725 [TIR1] group -| 110646010 [IAA] group (110646010 [IAA], 110653383 [IAA], 110663094 [IAA], 110673200 [IAA], 110673206 [IAA], 110665445 [IAA], 110665446 [IAA], 110662560 [IAA], 110662561 [IAA], 110645740 [IAA], 110655804 [IAA], 110657912 [IAA], 110652883 [IAA], 110670723 [IAA], 110659657 [IAA], 110653792 [IAA], 110653828 [IAA], 110654031 [IAA], 110647602 [IAA], 110659660 [IAA], 110655655 [IAA], 110661071 [IAA], 110661638 [IAA], 110671151 [IAA], 110638990 [IAA], 110639614 [IAA], 110639770 [IAA], 110639917 [IAA], 110639929 [IAA], 110643025 [IAA], 110635413 [IAA], 110635451 [IAA], 110641072 [IAA], 110638886 [IAA], 110641054 [IAA], 110632004 [IAA], 110631964 [IAA], 110635635 [IAA]) (ubiquitination)
- 110646010 [IAA] group -+- 110663814 [ARF] group (110663814 [ARF], 110663748 [ARF], 110650964 [ARF], 110673780 [ARF], 110666295 [ARF], 110634720 [ARF], 110634726 [ARF], 110634727 [ARF], 110632111 [ARF], 110633260 [ARF], 110637062 [ARF], 110640186 [ARF], 110640182 [ARF], 110644577 [ARF], 110634551 [ARF], 110647200 [ARF], 110642710 [ARF], 110665880 [ARF], 110643417 [ARF], 110672583 [ARF], 110640290 [ARF], 110638638 [ARF], 110659695 [ARF], 110635616 [ARF], 110637693 [ARF], 110645000 [ARF], 110666901 [ARF], 110667322 [ARF], 110650212 [ARF])
- 110663814 [ARF] group => 110646010 [IAA] group; 110660874 [GH3] group (110660874 [GH3], 110644469 [GH3], 110644470 [GH3], 110659801 [GH3], 110659875 [GH3], 110668192 [GH3], 110658773 [GH3], 110656138 [GH3], 110664903 [GH3], 110640723 [GH3], 110643427 [GH3], 110643125 [GH3], 110631692 [GH3]); 110650032 [SAUR] group (110650032 [SAUR], 110667277 [SAUR], 110667305 [SAUR], 110667306 [SAUR], 110663265 [SAUR], 110666341 [SAUR], 110654939 [SAUR], 110645978 [SAUR], 110659176 [SAUR], 110666313 [SAUR], 110645504 [SAUR], 110655856 [SAUR], 110662347 [SAUR], 110662348 [SAUR], 110656015 [SAUR], 110667307 [SAUR], 110659889 [SAUR], 110646371 [SAUR], 110655037 [SAUR], 110663266 [SAUR], 110663275 [SAUR], 110671327 [SAUR], 110663826 [SAUR], 110665972 [SAUR], 110665976 [SAUR], 110663018 [SAUR], 110664424 [SAUR], 110673820 [SAUR], 110672206 [SAUR], 110665743 [SAUR], 110638969 [SAUR], 110638994 [SAUR], 110639086 [SAUR], 110640372 [SAUR], 110635454 [SAUR], 110635455 [SAUR], 110635474 [SAUR], 110635475 [SAUR], 110631851 [SAUR], 110633442 [SAUR], 110643148 [SAUR], 110641029 [SAUR], 110641030 [SAUR], 110641031 [SAUR], 110641032 [SAUR], 110635367 [SAUR], 110669294 [SAUR], 110673767 [SAUR], 110635452 [SAUR], 110638995 [SAUR], 110638968 [SAUR], 110641043 [SAUR], 110641045 [SAUR], 110641036 [SAUR], 110641034 [SAUR], 110635473 [SAUR], 110659305 [SAUR], 110661061 [SAUR])
- 110665110 [TMK] group -> 110669433 [PMA1] group (110669433 [PMA1], 110650841 [PMA1], 110645400 [PMA1], 110657329 [PMA1], 110664004 [PMA1], 110654335 [PMA1], 110658504 [PMA1], 110657745 [PMA1], 110650545 [PMA1], 110660286 [PMA1], 110661405 [PMA1], 110649647 [PMA1], 110635631 [PMA1], 110632599 [PMA1]); 110646010 [IAA] group; 110655952 [MKK4_5] (phosphorylation)
- 110665110 [TMK] group -| 110664765 [TAA1] group (110664765 [TAA1], 110645893 [TAA1], 110645901 [TAA1], 110640704 [TAA1], 110640705 [TAA1], 110642579 [TAA1]); 110644406 [PP2C] group (110644406 [PP2C], 110646864 [PP2C], 110646945 [PP2C], 110646778 [PP2C], 110659418 [PP2C], 110659164 [PP2C], 110670175 [PP2C], 110636987 [PP2C], 110643225 [PP2C], 110635786 [PP2C], 110633599 [PP2C], 110641533 [PP2C], 110642429 [PP2C]) (phosphorylation)
- 110655952 [MKK4_5] -> 110646528 [MPK3] group (110646528 [MPK3], 110645019 [MPK6], 110649951 [MPK6], 110633807 [MPK6]) (phosphorylation)
- Zeatin/N6-(Delta2-Isopentenyl)-adenine/Dihydrozeatin is linked to 110658259 [AHK2_3_4] group (110658259 [AHK2_3_4], 110661394 [AHK2_3_4], 110638141 [AHK2_3_4], 110633186 [AHK2_3_4], 110635375 [AHK2_3_4]) (relation type not given)
- 110658259 [AHK2_3_4] group -> 110649831 [AHP] group (110649831 [AHP], 110651208 [AHP], 110670953 [AHP], 110666756 [AHP], 110646623 [AHP], 110652074 [AHP], 110649626 [AHP], 110661502 [AHP], 110665526 [AHP], 110655626 [AHP], 110655627 [AHP], 110658779 [AHP], 110656915 [AHP], 110659715 [AHP], 110654115 [AHP], 110659143 [AHP], 110639772 [AHP], 110642748 [AHP], 110635666 [AHP], 110635512 [AHP], 110631919 [AHP]) (phosphorylation)
- 110649831 [AHP] group -> 110661783 [ARR-B] group (110661783 [ARR-B], 110633031 [ARR-B], 110653699 [ARR-B], 110658815 [ARR-B], 110660251 [ARR-B], 110668961 [ARR-B], 110641592 [ARR-B], 110648348 [ARR-B], 110655475 [ARR-B]) (phosphorylation)
- 110661783 [ARR-B] group => 110667413 [ARR-A] group (110667413 [ARR-A], 110650651 [ARR-A], 110658114 [ARR-A], 110653422 [ARR-A], 110666539 [ARR-A], 110643995 [ARR-A], 110668051 [ARR-A], 110649490 [ARR-A], 110659448 [ARR-A], 110660503 [ARR-A], 110643344 [ARR-A], 110641799 [ARR-A])
- Gibberellin A1/Gibberellin A4 is linked to 110665531 [GID1] group (110665531 [GID1], 110658783 [GID1], 110656913 [GID1], 110635529 [GID1]) (relation type not given)
- 110665531 [GID1] group -> 110671412 [DELLA] group (110671412 [DELLA], 110654269 [DELLA], 110669728 [DELLA], 110670123 [DELLA], 110640631 [DELLA], 110638316 [DELLA])
- 110671412 [DELLA] group -+- 110653382 [PIF3] group (110653382 [PIF3], 110661711 [PIF3], 110644015 [PIF3], 110633971 [PIF3], 110634469 [PIF3])
- 110663673 [GID2]/110638907 [GID2] -| 110671412 [DELLA] group (ubiquitination)
- Abscisate is linked to 110646798 [PYL] group (110646798 [PYL], 110645564 [PYL], 110652706 [PYL], 110671559 [PYL], 110656726 [PYL], 110670448 [PYL], 110638190 [PYL], 110633511 [PYL], 110639407 [PYL], 110636281 [PYL], 110641625 [PYL], 110637034 [PYL], 110637502 [PYL], 110637512 [PYL], 110635302 [PYL]) (relation type not given)
- 110646798 [PYL] group -| 110644406 [PP2C] group
- 110644406 [PP2C] group -| 110648526 [SNRK2] group (110648526 [SNRK2], 110662848 [SNRK2], 110659191 [SNRK2], 110658745 [SNRK2], 110655864 [SNRK2], 110648898 [SNRK2], 110648614 [SNRK2], 110633523 [SNRK2], 110633542 [SNRK2], 110643529 [SNRK2], 110636668 [SNRK2], 110634922 [SNRK2], 110636697 [SNRK2], 110634867 [SNRK2]) (dephosphorylation)
- 110648526 [SNRK2] group -> 110654676 [ABF] group (110654676 [ABF], 110662798 [ABF], 110669809 [ABF], 110652874 [ABF], 110670963 [ABF], 110670974 [ABF], 110659879 [ABF], 110647311 [ABF], 110651100 [ABF], 110657225 [ABF], 110670475 [ABF], 110665375 [ABF], 110643621 [ABF], 110637647 [ABF], 110634322 [ABF], 110642209 [ABF], 110647085 [ABF], 110655917 [ABF], 110650824 [ABF])
- Ethylene is linked to 110646809 [ETR] group (110646809 [ETR], 110663076 [ETR], 110662539 [ETR], 110659267 [ETR], 110650577 [ETR], 110638510 [ETR], 110642107 [ETR], 110641285 [ETR]) (relation type not given)
- 110646809 [ETR] group -> 110663707 [CTR1]/110638554 [CTR1]/110633884 [CTR1]
- 110663707 [CTR1]/110638554 [CTR1]/110633884 [CTR1] -| 110655952 [MKK4_5] (indirect effect)
- 110655952 [MKK4_5] -> 110645019 [MPK6]/110649951 [MPK6]/110633807 [MPK6] (phosphorylation)
- 110645019 [MPK6]/110649951 [MPK6]/110633807 [MPK6] -> 110649983 [EIN2]/110655302 [EIN2] (indirect effect)
- 110649983 [EIN2]/110655302 [EIN2] -> 110669868 [EIN3] group (110669868 [EIN3], 110648605 [EIN3], 110672500 [EIN3], 110639329 [EIN3], 110635504 [EIN3])
- 110669868 [EIN3] group -> 110662508 [ERF1] group (110662508 [ERF1], 110671688 [ERF1], 110661327 [ERF1], 110647848 [ERF1], 110669518 [ERF1], 110641764 [ERF1])
- 110657883 [EBF1_2] group (110657883 [EBF1_2], 110651853 [EBF1_2], 110654040 [EBF1_2], 110642967 [EBF1_2]) -| 110669868 [EIN3] group (ubiquitination)
- Brassinolide is linked to 110668088 [BRI1]/110636395 [BRI1] (relation type not given)
- the complex of 110668088 [BRI1]/110636395 [BRI1] + 110670163 [BAK1]/110631745 [BAK1] -> 110666771 [BSK] group (110666771 [BSK], 110656059 [BSK], 110658522 [BSK], 110644566 [BSK], 110654373 [BSK], 110647929 [BSK], 110661003 [BSK], 110641556 [BSK]) (phosphorylation)
- the complex of 110668088 [BRI1]/110636395 [BRI1] + 110670163 [BAK1]/110631745 [BAK1] -+- 110654685 [BKI1]/110664355 [BKI1]
- (-)-Jasmonoyl-L-isoleucine is linked to 110653558 [COI-1]/110653560 [COI-1]/110640939 [COI-1] (relation type not given)
- 110653558 [COI-1]/110653560 [COI-1]/110640939 [COI-1] -| 110664720 [JAZ] group (110664720 [JAZ], 110652000 [JAZ], 110672935 [JAZ], 110644229 [JAZ], 110669729 [JAZ], 110670126 [JAZ], 110659438 [JAZ], 110642690 [JAZ], 110639420 [JAZ], 110632576 [JAZ], 110638282 [JAZ], 110634251 [JAZ], 110636538 [JAZ]) (ubiquitination)
- 110664720 [JAZ] group -+- 110639730 [MYC2] group (110639730 [MYC2], 110640391 [MYC2], 110656055 [MYC2], 110647995 [MYC2], 110653487 [MYC2], 110644947 [MYC2], 110650424 [MYC2], 110661058 [MYC2])
- 110631879 [ASK6_7_9]/110649740 [ASK6_7_9]/110663472 [ASK6_7_9] -| 110656865 [BZR1_2] group (110656865 [BZR1_2], 110670004 [BZR1_2], 110655928 [BZR1_2], 110640100 [BZR1_2]) (phosphorylation)
- 110656865 [BZR1_2] group => 110646181 [TCH4] group (110646181 [TCH4], 110641156 [TCH4], 110673921 [TCH4], 110646004 [TCH4], 110646175 [TCH4], 110645984 [TCH4], 110645974 [TCH4], 110641159 [TCH4]); 110647660 [CYCD3] group (110647660 [CYCD3], 110663679 [CYCD3], 110645751 [CYCD3], 110645095 [CYCD3], 110639651 [CYCD3], 110637081 [CYCD3], 110635654 [CYCD3])
- Salicylate is linked to 110651454 [NPR1] group (110651454 [NPR1], 110651439 [NPR1], 110661981 [NPR1], 110661982 [NPR1], 110661983 [NPR1], 110660405 [NPR1], 110670740 [NPR1], 110672773 [NPR1], 110648944 [NPR1], 110651371 [NPR1], 110656161 [NPR1], 110642421 [NPR1]) (relation type not given)
- 110651454 [NPR1] group -> 110653843 [TGA] group (110653843 [TGA], 110661460 [TGA], 110648579 [TGA], 110666851 [TGA], 110647267 [TGA], 110671048 [TGA], 110663529 [TGA], 110661546 [TGA], 110651099 [TGA], 110659950 [TGA], 110641853 [TGA], 110641863 [TGA], 110640901 [TGA], 110637597 [TGA], 110635020 [TGA])
- 110653843 [TGA] group => 110666823 [PR1] group (110666823 [PR1], 110647136 [PR1], 110647141 [PR1], 110652296 [PR1], 110652565 [PR1], 110652586 [PR1], 110652587 [PR1], 110662812 [PR1], 110646888 [PR1], 110651335 [PR1], 110649475 [PR1], 110652910 [PR1], 110653031 [PR1], 110672855 [PR1], 110672856 [PR1], 110642094 [PR1], 110642102 [PR1])
- 110657849 [PSK] group (110657849 [PSK], 110664690 [PSK], 110673893 [PSK], 110669852 [PSK], 110645631 [PSK], 110663711 [PSK], 110647207 [PSK], 110666487 [PSK], 110638567 [PSK], 110632850 [PSK]) -> the complex of 110659158 [PSKR1]/110655335 [PSKR2] + 110670163 [BAK1]/110631745 [BAK1] + 110655551 [CALM] group (110655551 [CALM], 110645640 [CALM], 110665562 [CALM], 110659168 [CALM], 110661487 [CALM], 110666211 [CALM], 110668896 [CALM], 110672467 [CALM], 110648391 [CALM], 110658852 [CALM], 110661630 [CALM], 110659167 [CALM], 110640268 [CALM], 110643067 [CALM], 110637082 [CALM], 110669395 [CALM], 110669406 [CALM], 110631734 [CALM])
- 110659158 [PSKR1]/110655335 [PSKR2] -> 110666835 [CPK] group (110666835 [CPK], 110658656 [CPK], 110648492 [CPK], 110660322 [CPK], 110668276 [CPK], 110647964 [CPK], 110650473 [CPK], 110649958 [CPK], 110662315 [CPK], 110664003 [CPK], 110654336 [CPK], 110652677 [CPK], 110646390 [CPK], 110647499 [CPK], 110664120 [CPK], 110666690 [CPK], 110644064 [CPK], 110653350 [CPK], 110658581 [CPK], 110650813 [CPK], 110653003 [CPK], 110668474 [CPK], 110638673 [CPK], 110640244 [CPK], 110633844 [CPK], 110643036 [CPK], 110636757 [CPK], 110632237 [CPK], 110632252 [CPK], 110641138 [CPK], 110642834 [CPK], 110631554 [CPK], 110635287 [CPK], 110632171 [CPK], 110655873 [CPK], 110658265 [CPK], 110645596 [CPK], 110661060 [CPK], 110650077 [CPK], 110656262 [CPK], 110640390 [CPK], 110644821 [CPK], 110648554 [CPK], 110657488 [CPK])
- 110659158 [PSKR1]/110655335 [PSKR2] -> 110669132 [CNGC17] via 3',5'-Cyclic GMP
- 110666835 [CPK] group -> 110640854 [glnA] group (110640854 [glnA], 110647574 [glnA], 110663870 [glnA], 110672051 [glnA], 110645923 [glnA], 110645924 [glnA], 110645987 [glnA]) (phosphorylation)
- 110669132 [CNGC17] is linked to Potassium cation (relation type not given)
- 110669132 [CNGC17] -> 110655551 [CALM] group via Calcium cation
- 110655551 [CALM] group -> 110645414 [YUCCA] group (110645414 [YUCCA], 110663080 [YUCCA], 110672001 [YUCCA], 110653866 [YUCCA], 110671797 [YUCCA], 110663268 [YUCCA], 110647042 [YUCCA], 110649783 [YUCCA], 110650049 [YUCCA], 110650058 [YUCCA], 110652192 [YUCCA], 110641740 [YUCCA], 110641741 [YUCCA], 110632191 [YUCCA])
- the complex of 110659158 [PSKR1]/110655335 [PSKR2] + 110670163 [BAK1]/110631745 [BAK1] --- 110669433 [PMA1] group
- 110669433 [PMA1] group is linked to H+ (relation type not given)

Genes:
- 110673399: auxin transporter-like protein 5 isoform X1 [K13946]
- 110655042: auxin transporter-like protein 3 [K13946]
- 110665570: auxin transporter-like protein 3 [K13946]
- 110647842: auxin transporter-like protein 5 isoform X1 [K13946]
- 110661944: auxin transporter-like protein 2 [K13946]
- 110653578: auxin transporter-like protein 2 [K13946]
- 110633296: auxin transporter-like protein 1 isoform X1 [K13946]
- 110634799: auxin transporter-like protein 2 [K13946]
- 110646010: auxin-responsive protein IAA9-like [K14484]
- 110653383: auxin-responsive protein IAA30-like [K14484]
- 110663094: auxin-responsive protein IAA32-like [K14484]
- 110673200: auxin-induced protein 22D-like [K14484]
- 110673206: auxin-responsive protein IAA14-like [K14484]
- 110665445: auxin-induced protein AUX28-like [K14484]
- 110665446: auxin-induced protein 22D-like [K14484]
- 110662560: auxin-responsive protein IAA16-like [K14484]
- 110662561: auxin-induced protein 22D-like [K14484]
- 110645740: auxin-responsive protein IAA26-like isoform X1 [K14484]
- 110655804: auxin-responsive protein IAA9-like [K14484]
- 110657912: auxin-responsive protein IAA13-like [K14484]
- 110652883: auxin-responsive protein IAA28-like [K14484]
- 110670723: auxin-responsive protein IAA27-like [K14484]
- 110659657: auxin-induced protein AUX28-like isoform X1 [K14484]
- 110653792: auxin-induced protein AUX22-like [K14484]
- 110653828: auxin-responsive protein IAA1-like [K14484]
- 110654031: auxin-responsive protein IAA29 [K14484]
- 110647602: auxin-responsive protein IAA32-like [K14484]
- 110659660: auxin-induced protein 22D-like [K14484]
- 110655655: auxin-responsive protein IAA11-like [K14484]
- 110661071: auxin-responsive protein IAA27-like isoform X1 [K14484]
- 110661638: auxin-responsive protein IAA4-like isoform X1 [K14484]
- 110671151: auxin-responsive protein IAA9-like [K14484]
- 110638990: auxin-responsive protein IAA27-like [K14484]
- 110639614: auxin-responsive protein IAA11-like [K14484]
- 110639770: auxin-responsive protein IAA2-like isoform X1 [K14484]
- 110639917: auxin-responsive protein IAA9-like isoform X1 [K14484]
- 110639929: auxin-responsive protein IAA27-like isoform X1 [K14484]
- 110643025: auxin-responsive protein IAA16-like isoform X1 [K14484]
- 110635413: auxin-induced protein 22B-like [K14484]
- 110635451: auxin-responsive protein IAA14-like [K14484]
- 110641072: auxin-responsive protein IAA2-like [K14484]
- 110638886: auxin-responsive protein IAA18-like [K14484]
- 110641054: auxin-responsive protein IAA13-like [K14484]
- 110632004: auxin-induced protein AUX22-like [K14484]
- 110631964: auxin-responsive protein IAA1-like [K14484]
- 110635635: auxin-responsive protein IAA31-like [K14484]
- 110666725: protein TRANSPORT INHIBITOR RESPONSE 1-like isoform X1 [K14485]
- 110640319: protein TRANSPORT INHIBITOR RESPONSE 1-like [K14485]
- 110634531: protein TRANSPORT INHIBITOR RESPONSE 1 [K14485]
- 110643443: protein TRANSPORT INHIBITOR RESPONSE 1-like [K14485]
- 110663814: auxin response factor 19-like isoform X1 [K14486]
- 110663748: auxin response factor 18-like isoform X1 [K14486]
- 110650964: auxin response factor 3-like isoform X1 [K14486]
- 110673780: auxin response factor 5-like [K14486]
- 110666295: auxin response factor 5-like [K14486]
- 110634720: auxin response factor 1-like isoform X1 [K14486]
- 110634726: auxin response factor 1-like isoform X1 [K14486]
- 110634727: auxin response factor 1-like isoform X1 [K14486]
- 110632111: auxin response factor 18-like [K14486]
- 110633260: auxin response factor 3-like isoform X1 [K14486]
- 110637062: auxin response factor 9 isoform X1 [K14486]
- 110640186: uncharacterized protein LOC110640186 [K14486]
- 110640182: auxin response factor 2-like [K14486]
- 110644577: auxin response factor 19-like isoform X1 [K14486]
- 110634551: auxin response factor 17-like [K14486]
- 110647200: auxin response factor 17-like [K14486]
- 110642710: auxin response factor 10-like [K14486]
- 110665880: auxin response factor 18-like [K14486]
- 110643417: auxin response factor 18-like [K14486]
- 110672583: auxin response factor 18-like [K14486]
- 110640290: auxin response factor 8-like isoform X1 [K14486]
- 110638638: auxin response factor 4-like isoform X1 [K14486]
- 110659695: auxin response factor 2A-like [K14486]
- 110635616: auxin response factor 6-like isoform X1 [K14486]
- 110637693: auxin response factor 2B-like isoform X1 [K14486]
- 110645000: auxin response factor 18-like isoform X1 [K14486]
- 110666901: auxin response factor 8-like [K14486]
- 110667322: auxin response factor 4-like [K14486]
- 110650212: auxin response factor 6-like isoform X1 [K14486]
- 110660874: putative indole-3-acetic acid-amido synthetase GH3.9 [K14487]
- 110644469: indole-3-acetic acid-amido synthetase GH3.6-like [K14487]
- 110644470: indole-3-acetic acid-amido synthetase GH3.6-like [K14487]
- 110659801: probable indole-3-acetic acid-amido synthetase GH3.1 [K14487]
- 110659875: indole-3-acetic acid-amido synthetase GH3.6-like [K14487]
- 110668192: indole-3-acetic acid-amido synthetase GH3.10 [K14487]
- 110658773: probable indole-3-acetic acid-amido synthetase GH3.6 [K14487]
- 110656138: probable indole-3-acetic acid-amido synthetase GH3.1 isoform X1 [K14487]
- 110664903: indole-3-acetic acid-amido synthetase GH3.17-like isoform X1 [K14487]
- 110640723: putative indole-3-acetic acid-amido synthetase GH3.9 [K14487]
- 110643427: indole-3-acetic acid-amido synthetase GH3.3-like [K14487]
- 110643125: indole-3-acetic acid-amido synthetase GH3.6-like [K14487]
- 110631692: probable indole-3-acetic acid-amido synthetase GH3.1 [K14487]
- 110650032: auxin-responsive protein SAUR50 [K14488]
- 110667277: auxin-responsive protein SAUR20-like [K14488]
- 110667305: auxin-induced protein 15A-like [K14488]
- 110667306: auxin-induced protein 15A-like [K14488]
- 110663265: indole-3-acetic acid-induced protein ARG7-like [K14488]
- 110666341: auxin-responsive protein SAUR50-like [K14488]
- 110654939: auxin-induced protein 15A-like [K14488]
- 110645978: indole-3-acetic acid-induced protein ARG7-like [K14488]
- 110659176: auxin-responsive protein SAUR23-like [K14488]
- 110666313: auxin-induced protein 6B-like [K14488]
- 110645504: auxin-responsive protein SAUR72-like [K14488]
- 110655856: auxin-responsive protein SAUR50-like [K14488]
- 110662347: auxin-responsive protein SAUR21-like [K14488]
- 110662348: auxin-responsive protein SAUR20-like [K14488]
- 110656015: auxin-induced protein X15-like [K14488]
- 110667307: auxin-responsive protein SAUR19-like [K14488]
- 110659889: auxin-responsive protein SAUR40-like [K14488]
- 110646371: auxin-responsive protein SAUR72 [K14488]
- 110655037: auxin-responsive protein SAUR36-like [K14488]
- 110663266: indole-3-acetic acid-induced protein ARG7-like [K14488]
- 110663275: indole-3-acetic acid-induced protein ARG7-like [K14488]
- 110671327: auxin-induced protein 6B-like [K14488]
- 110663826: uncharacterized protein LOC110663826 isoform X1 [K14488]
- 110665972: auxin-induced protein 6B-like [K14488]
- 110665976: auxin-responsive protein SAUR71-like [K14488]
- 110663018: auxin-responsive protein SAUR36 [K14488]
- 110664424: auxin-induced protein 15A-like [K14488]
- 110673820: auxin-induced protein 6B-like [K14488]
- 110672206: auxin-responsive protein SAUR50-like [K14488]
- 110665743: auxin-responsive protein SAUR72-like [K14488]
- 110638969: auxin-induced protein 15A-like [K14488]
- 110638994: auxin-responsive protein SAUR21-like isoform X1 [K14488]
- 110639086: auxin-responsive protein SAUR71-like [K14488]
- 110640372: auxin-responsive protein SAUR32-like [K14488]
- 110635454: auxin-induced protein 15A-like [K14488]
- 110635455: auxin-induced protein 6B-like [K14488]
- 110635474: auxin-induced protein 6B-like [K14488]
- 110635475: auxin-responsive protein SAUR21-like [K14488]
- 110631851: auxin-responsive protein SAUR36-like [K14488]
- 110633442: auxin-responsive protein SAUR72-like [K14488]
- 110643148: auxin-responsive protein SAUR71-like [K14488]
- 110641029: auxin-induced protein 15A-like [K14488]
- 110641030: auxin-responsive protein SAUR21-like [K14488]
- 110641031: auxin-induced protein 15A-like [K14488]
- 110641032: auxin-responsive protein SAUR21-like [K14488]
- 110635367: auxin-responsive protein SAUR32-like [K14488]
- 110669294: auxin-induced protein X15-like [K14488]
- 110673767: auxin-responsive protein SAUR50-like [K14488]
- 110635452: auxin-induced protein 15A-like [K14488]
- 110638995: auxin-induced protein 15A-like [K14488]
- 110638968: auxin-induced protein 15A-like [K14488]
- 110641043: auxin-induced protein 15A-like [K14488]
- 110641045: auxin-induced protein 15A-like [K14488]
- 110641036: auxin-induced protein X15-like [K14488]
- 110641034: auxin-responsive protein SAUR50-like [K14488]
- 110635473: auxin-responsive protein SAUR50-like [K14488]
- 110659305: auxin-responsive protein SAUR50-like [K14488]
- 110661061: auxin-responsive protein SAUR32-like [K14488]
- 110665511: auxin-binding protein T85-like [K27415]
- 110658769: auxin-binding protein T85-like [K27415]
- 110665110: receptor-like kinase TMK4 [K00924; EC 2.7.11.1]
- 110654454: receptor-like kinase TMK4 [K00924; EC 2.7.11.1]
- 110637182: receptor protein kinase TMK1-like isoform X1 [K00924; EC 2.7.11.1]
- 110632203: receptor-like kinase TMK4 [K00924; EC 2.7.11.1]
- 110639492: receptor-like kinase TMK3 [K00924; EC 2.7.11.1]
- 110660587: receptor protein kinase TMK1-like [K00924; EC 2.7.11.1]
- 110670288: receptor-like kinase TMK4 [K00924; EC 2.7.11.1]
- 110647519: receptor protein kinase TMK1-like isoform X1 [K00924; EC 2.7.11.1]
- 110633176: receptor protein kinase TMK1-like [K00924; EC 2.7.11.1]
- 110636070: receptor protein kinase TMK1-like isoform X1 [K00924; EC 2.7.11.1]
- 110655952: mitogen-activated protein kinase kinase 5-like [K13413; EC 2.7.12.2]
- 110646528: mitogen-activated protein kinase 3 [K20536; EC 2.7.11.24]
- 110645019: mitogen-activated protein kinase homolog MMK1 [K14512; EC 2.7.11.24]
- 110649951: mitogen-activated protein kinase homolog NTF4 [K14512; EC 2.7.11.24]
- 110633807: mitogen-activated protein kinase homolog NTF4 [K14512; EC 2.7.11.24]
- 110664765: tryptophan aminotransferase-related protein 2-like [K16903; EC 2.6.1.99]
- 110645893: L-tryptophan--pyruvate aminotransferase 1-like [K16903; EC 2.6.1.99]
- 110645901: L-tryptophan--pyruvate aminotransferase 1-like isoform X1 [K16903; EC 2.6.1.99]
- 110640704: L-tryptophan--pyruvate aminotransferase 1-like [K16903; EC 2.6.1.99]
- 110640705: L-tryptophan--pyruvate aminotransferase 1-like [K16903; EC 2.6.1.99]
- 110642579: tryptophan aminotransferase-related protein 2-like [K16903; EC 2.6.1.99]
- 110644406: probable protein phosphatase 2C 24 [K14497; EC 3.1.3.16]
- 110646864: probable protein phosphatase 2C 8 [K14497; EC 3.1.3.16]
- 110646945: probable protein phosphatase 2C 53 [K14497; EC 3.1.3.16]
- 110646778: protein phosphatase 2C 37-like [K14497; EC 3.1.3.16]
- 110659418: probable protein phosphatase 2C 53 [K14497; EC 3.1.3.16]
- 110659164: protein phosphatase 2C 56-like [K14497; EC 3.1.3.16]
- 110670175: probable protein phosphatase 2C 75 [K14497; EC 3.1.3.16]
- 110636987: probable protein phosphatase 2C 24 [K14497; EC 3.1.3.16]
- 110643225: protein phosphatase 2C 37-like [K14497; EC 3.1.3.16]
- 110635786: protein phosphatase 2C 16-like [K14497; EC 3.1.3.16]
- 110633599: protein phosphatase 2C 77 [K14497; EC 3.1.3.16]
- 110641533: protein phosphatase 2C 16-like isoform X1 [K14497; EC 3.1.3.16]
- 110642429: protein phosphatase 2C 56-like [K14497; EC 3.1.3.16]
- 110669433: ATPase 8, plasma membrane-type isoform X1 [K01535; EC 7.1.2.1]
- 110650841: ATPase 9, plasma membrane-type [K01535; EC 7.1.2.1]

This pathway is Plant hormone signal transduction - Hevea brasiliensis (rubber tree).
KEGG pathway hbr04075
Class: Environmental Information Processing > Signal transduction
